Lipopolysaccharide biosynthesis in Myroides albus

Class: Bacterial outer membrane biogenesis. Proteins placed by automatic annotation (unreviewed entries).

Member: 3-deoxy-8-phosphooctulonate synthase (EC 2.5.1.55). Genes: kdsA (GJV76_09210, A0A6I3LNU2)
  D-arabinose 5-phosphate + phosphoenolpyruvate + H2O = 3-deoxy-alpha-D-manno-2-octulosonate-8-phosphate + phosphate [RHEA:14053]
